UDP-alpha-D-glucuronate biosynthesis in Macleaya cordata

Class: Nucleotide-sugar biosynthesis. Proteins placed by automatic annotation (unreviewed entries).

Sub-pathway: UDP-alpha-D-glucuronate from UDP-alpha-D-glucose
Step 1 of 1: UDP-glucose 6-dehydrogenase (EC 1.1.1.22). Genes: BVC80_9083g60 (A0A200PRH0), BVC80_8739g7 (A0A200QBR6), BVC80_1837g122 (A0A200R3L6)
  UDP-alpha-D-glucose + 2 NAD(+) + H2O = UDP-alpha-D-glucuronate + 2 NADH + 3 H(+) [RHEA:23596]
